Organism: Petasospora fabianii. Proteins placed by automatic annotation (unreviewed entries).

Other members. Genes: BON22_5130 (A0A1V2KZS7)

Pathway: L-lysine degradation via saccharopine pathway (amino-acid degradation) in Petasospora fabianii.
